Organism: Mikania micrantha. Proteins placed by automatic annotation (unreviewed entries).

Other members. Genes: E3N88_33948 (A0A5N6MD52)

Pathway: 7,8-dihydroneopterin triphosphate biosynthesis (cofactor biosynthesis) in Mikania micrantha.
